MapMan bin: RNA processing > organelle machinery > pre-mRNA splicing > mitochondrial RNA splicing > splicing factor (MID1)
Species: Schrenkiella parvula
Database: MapMan bin assignment (PLAZA 5.0)
Identifier: 16.11.4.2.4
Parent bin: RNA processing > organelle machinery > pre-mRNA splicing > mitochondrial RNA splicing

Genes assigned to this bin (1):
- Sp1g05080
